One subsystem of EMBL GEMs Leptospira borgpetersenii serovar Hardjo bovis str L550, a genome-scale metabolic model of Leptospira borgpetersenii serovar Hardjo bovis str L550: 11 reactions and 2 genes.
The model file names no subsystems; reactions are grouped by the subsystem or pathway that their identifiers have in BiGG, VMH, KEGG or MetaCyc, so a group may be only a fragment of its pathway.

- L-Glutamate + 2 Oxoadipate <=> 2-Oxoglutarate + L 2 Aminoadipate in the cytosol. 2 aminoadipate transaminase (EC 2.6.1.39), no gene assigned.
- L-Lysine <=> D-Lysine in the cytosol. Lysine racemase (EC 5.1.1.9), no gene assigned.
- Pyruvate + D-Lysine <=> D-Alanine + 6-Amino-2-oxohexanoate in the cytosol. D Lysinepyruvate aminotransferase, no gene assigned.
- 6-Amino-2-oxohexanoate <=> H2O + Delta1-Piperideine-2-carboxylate in the cytosol. PPD2CSPp spontaneous cyclization reaction, no gene assigned.
- H+ + NADPH + Delta1-Piperideine-2-carboxylate => NADP+ + L-Pipecolate in the cytosol. L PipecolateNADP 2 oxidoreductase (EC 1.5.1.21), no gene assigned.
- O2 + L-Pipecolate => H+ + Hydrogen peroxide + 2,3,4,5-Tetrahydropyridine-2-carboxylate in the cytosol. L Pipecolateoxygen 1 6 oxidoreductase (EC 1.5.3.7), no gene assigned.
- H+ + H2O + 2,3,4,5-Tetrahydropyridine-2-carboxylate <=> L 2 Aminoadipate 6 semialdehyde in the cytosol. AAPSAS (EC 1.2.1.31, 1.4.1.18), no gene assigned.
- H2O + NAD+ + L 2 Aminoadipate 6 semialdehyde => 2 H+ + NADH + L 2 Aminoadipate in the cytosol. L-aminoadipate-semialdehyde dehydrogenase (NADH) (EC 1.2.1.31), no gene assigned.
- H+ + 2 Oxoadipate + Lipoamide => CO2 + S-Glutaryldihydrolipoamide in the cytosol. 2 Oxoadipatelipoamde 2 oxidoreductase decarboxylating and acceptor succinylating (EC 1.2.4.2), encoded by WP_011670578.1.
- CoA + S-Glutaryldihydrolipoamide => Dihydrolipoamide + Glutaryl-CoA in the cytosol. Glutaryl CoAdihydrolipoamide S succinyltransferase (EC 2.3.1.61), encoded by WP_011670576.1.
- FAD + H+ + Glutaryl-CoA => Crotonoyl-CoA + CO2 + FADH2 in the cytosol. Glutaryl-CoA dehydrogenase (citosol) (EC 1.3.99.7), no gene assigned.

Genes: WP_011670576.1, WP_011670578.1

Subsystem: Lysine metabolism